Organism: Furfurilactobacillus rossiae DSM 15814. Proteins placed by automatic annotation (unreviewed entries).

Sub-pathway: L-seryl-tRNA(Sec) from L-serine and tRNA(Sec)
Step 1 of 1: serine--tRNA ligase (EC 6.1.1.11). Genes: serS (FD35_GL001975, A0A0R1RSV2)
  tRNA(Ser) + L-serine + ATP = L-seryl-tRNA(Ser) + AMP + diphosphate + H(+) [RHEA:12292]
  tRNA(Sec) + L-serine + ATP = L-seryl-tRNA(Sec) + AMP + diphosphate + H(+) [RHEA:42580]

Pathway: selenocysteinyl-tRNA(Sec) biosynthesis (aminoacyl-trna biosynthesis) in Furfurilactobacillus rossiae DSM 15814.
